Prephenate biosynthesis in Colletotrichum fructicola Nara gc5

Class: Metabolic intermediate biosynthesis. Proteins placed by automatic annotation (unreviewed entries).

Sub-pathway: prephenate from chorismate
Step 1 of 1: chorismate mutase (EC 5.4.99.5). Genes: ARO7 (CGGC5_v005497, A0A7J6J7V4)
  chorismate = prephenate [RHEA:13897]
